Organism: Aliivibrio wodanis. Proteins placed by automatic annotation (unreviewed entries).

Member: galactokinase (EC 2.7.1.6). Genes: galK (AWOD_II_0355, A0A090JZZ2)
  alpha-D-galactose + ATP = alpha-D-galactose 1-phosphate + ADP + H(+) [RHEA:13553]
Member: UDP-glucose--hexose-1-phosphate uridylyltransferase (EC 2.7.7.12). Genes: galT (AWOD_II_0354, A0A090I9L1)
  alpha-D-galactose 1-phosphate + UDP-alpha-D-glucose = alpha-D-glucose 1-phosphate + UDP-alpha-D-galactose [RHEA:13989]
Member: UDP-glucose 4-epimerase (EC 5.1.3.2). Genes: galE (AWOD_II_0353, A0A090I6B1), AWOD_I_2474 (A0A090INN2)
  UDP-alpha-D-glucose = UDP-alpha-D-galactose [RHEA:22168]

Pathway: galactose metabolism (carbohydrate metabolism) in Aliivibrio wodanis.
